Organism: Linum usitatissimum
Source: PlantRegMap
Method: promoter scan with the factor's binding motif, no further support

Genes with the motif in their promoter (1593):
Lus10010845.g Lus10026483.g Lus10020864.g Lus10031801.g Lus10021339.g Lus10006992.g Lus10016307.g Lus10022425.g Lus10038237.g Lus10035845.g Lus10006972.g Lus10021075.g Lus10000390.g Lus10025670.g Lus10014845.g Lus10022792.g Lus10026797.g Lus10026301.g Lus10012236.g Lus10024355.g Lus10001078.g Lus10030749.g Lus10030654.g Lus10038230.g Lus10021840.g
Lus10029646.g Lus10006338.g Lus10035000.g Lus10017078.g Lus10002743.g Lus10018242.g Lus10002354.g Lus10003800.g Lus10020655.g Lus10042595.g Lus10003367.g Lus10020872.g Lus10008691.g Lus10011342.g Lus10010573.g Lus10010327.g Lus10016110.g Lus10027378.g Lus10031405.g Lus10010060.g Lus10026733.g Lus10023054.g Lus10031338.g Lus10034151.g Lus10036639.g
Lus10031363.g Lus10035912.g Lus10023053.g Lus10020764.g Lus10001789.g Lus10024512.g Lus10002746.g Lus10005534.g Lus10016448.g Lus10022545.g Lus10041645.g Lus10037761.g Lus10040734.g Lus10026712.g Lus10021208.g Lus10000816.g Lus10027100.g Lus10005827.g Lus10020100.g Lus10013671.g Lus10022776.g Lus10014811.g Lus10036259.g Lus10014710.g Lus10014987.g
Lus10016858.g Lus10004367.g Lus10040267.g Lus10002277.g Lus10028388.g Lus10024149.g Lus10023997.g Lus10040694.g Lus10042301.g Lus10010929.g Lus10016700.g Lus10031079.g Lus10027348.g Lus10018438.g Lus10007462.g Lus10029051.g Lus10018140.g Lus10041841.g Lus10027786.g Lus10033478.g Lus10016695.g Lus10031564.g Lus10007015.g Lus10037775.g Lus10000696.g
Lus10015160.g Lus10023768.g Lus10042901.g Lus10003964.g Lus10002871.g Lus10043136.g Lus10032407.g Lus10015555.g Lus10002295.g Lus10038658.g Lus10020153.g Lus10000450.g Lus10013901.g Lus10013229.g Lus10042259.g Lus10017925.g Lus10004503.g Lus10008325.g Lus10024716.g Lus10006707.g Lus10008959.g Lus10005372.g Lus10025404.g Lus10020818.g Lus10037550.g
Lus10030904.g Lus10006973.g Lus10019344.g Lus10016891.g Lus10023138.g Lus10039873.g Lus10001638.g Lus10010897.g Lus10010295.g Lus10020661.g Lus10033262.g Lus10033505.g Lus10007758.g Lus10003690.g Lus10031372.g Lus10015356.g Lus10005881.g Lus10012926.g Lus10029380.g Lus10011344.g Lus10011686.g Lus10008861.g Lus10041766.g Lus10002282.g Lus10030781.g
Lus10008935.g Lus10027182.g Lus10002870.g Lus10022466.g Lus10012374.g Lus10025092.g Lus10014520.g Lus10023529.g Lus10024276.g Lus10035744.g Lus10014924.g Lus10026297.g Lus10018715.g Lus10017112.g Lus10004441.g Lus10030327.g Lus10002865.g Lus10033742.g Lus10008635.g Lus10016113.g Lus10035509.g Lus10013284.g Lus10037372.g Lus10013289.g Lus10005165.g
Lus10041031.g Lus10034275.g Lus10043188.g Lus10005659.g Lus10016494.g Lus10000561.g Lus10011286.g Lus10009945.g Lus10001447.g Lus10004812.g Lus10039901.g Lus10000984.g Lus10026768.g Lus10037802.g Lus10037906.g Lus10037413.g Lus10028238.g Lus10029673.g Lus10017534.g Lus10038442.g Lus10031601.g Lus10040612.g Lus10014813.g Lus10036670.g Lus10023892.g
Lus10035144.g Lus10041643.g Lus10015838.g Lus10002962.g Lus10011239.g Lus10008521.g Lus10016632.g Lus10004366.g Lus10034801.g Lus10001132.g Lus10017762.g Lus10020126.g Lus10005375.g Lus10038522.g Lus10024972.g Lus10006697.g Lus10032313.g Lus10036723.g Lus10014861.g Lus10007140.g Lus10035683.g Lus10014228.g Lus10035737.g Lus10028464.g Lus10000901.g
Lus10036998.g Lus10026624.g Lus10032586.g Lus10021617.g Lus10020389.g Lus10021231.g Lus10037487.g Lus10031455.g Lus10037061.g Lus10010714.g Lus10017029.g Lus10028034.g Lus10020629.g Lus10018168.g Lus10006847.g Lus10016931.g Lus10013732.g Lus10012965.g Lus10028274.g Lus10042379.g Lus10013277.g Lus10005920.g Lus10008615.g Lus10018970.g Lus10006734.g
Lus10016830.g Lus10003433.g Lus10002184.g Lus10020574.g Lus10001545.g Lus10011814.g Lus10042856.g Lus10011520.g Lus10022335.g Lus10007612.g Lus10011072.g Lus10030389.g Lus10000756.g Lus10017524.g Lus10043049.g Lus10001923.g Lus10036797.g Lus10023165.g Lus10007981.g Lus10023719.g Lus10040782.g Lus10003322.g Lus10037849.g Lus10017418.g Lus10022045.g
Lus10036280.g Lus10017940.g Lus10018491.g Lus10037708.g Lus10002204.g Lus10004181.g Lus10001581.g Lus10035583.g Lus10018049.g Lus10023546.g Lus10010200.g Lus10023341.g Lus10008715.g Lus10031821.g Lus10015127.g Lus10017588.g Lus10030164.g Lus10019620.g Lus10030648.g Lus10020900.g Lus10023734.g Lus10037980.g Lus10016772.g Lus10005185.g Lus10009389.g
Lus10039863.g Lus10040701.g Lus10026815.g Lus10026056.g Lus10027045.g Lus10023557.g Lus10031058.g Lus10020952.g Lus10004062.g Lus10036416.g Lus10026669.g Lus10015061.g Lus10019979.g Lus10042537.g Lus10041918.g Lus10030041.g Lus10024705.g Lus10032818.g Lus10035785.g Lus10018384.g Lus10037513.g Lus10041886.g Lus10018044.g Lus10007185.g Lus10029584.g
Lus10030746.g Lus10001673.g Lus10010752.g Lus10009466.g Lus10030928.g Lus10030082.g Lus10001821.g Lus10015571.g Lus10036498.g Lus10017933.g Lus10008402.g Lus10017372.g Lus10005012.g Lus10010978.g Lus10034512.g Lus10000878.g Lus10022049.g Lus10020417.g Lus10030926.g Lus10014580.g Lus10008388.g Lus10037371.g Lus10021072.g Lus10010681.g Lus10004255.g
Lus10042163.g Lus10010567.g Lus10025380.g Lus10000659.g Lus10024248.g Lus10024231.g Lus10036062.g Lus10020095.g Lus10002744.g Lus10004618.g Lus10017240.g Lus10003311.g Lus10029943.g Lus10003630.g Lus10022870.g Lus10031012.g Lus10030061.g Lus10037129.g Lus10038073.g Lus10034375.g Lus10027031.g Lus10009317.g Lus10007330.g Lus10025080.g Lus10008352.g
Lus10026664.g Lus10036277.g Lus10014964.g Lus10029676.g Lus10009094.g Lus10013976.g Lus10037984.g Lus10038389.g Lus10038507.g Lus10022785.g Lus10010533.g Lus10005640.g Lus10042909.g Lus10032418.g Lus10039655.g Lus10023561.g Lus10009686.g Lus10038715.g Lus10022977.g Lus10019490.g Lus10033135.g Lus10040404.g Lus10042888.g Lus10020540.g Lus10033252.g
Lus10020094.g Lus10008979.g Lus10024368.g Lus10014913.g Lus10013477.g Lus10007863.g Lus10019858.g Lus10037348.g Lus10037211.g Lus10043295.g Lus10000970.g Lus10002136.g Lus10034553.g Lus10023418.g Lus10034381.g Lus10018695.g Lus10002793.g Lus10025473.g Lus10026404.g Lus10034487.g Lus10009826.g Lus10016077.g Lus10030586.g Lus10021355.g Lus10018858.g
Lus10033789.g Lus10034495.g Lus10011776.g Lus10028703.g Lus10015483.g Lus10037134.g Lus10023293.g Lus10042541.g Lus10003691.g Lus10038593.g Lus10026878.g Lus10024592.g Lus10018876.g Lus10022120.g Lus10024396.g Lus10010348.g Lus10016561.g Lus10039394.g Lus10025923.g Lus10021596.g Lus10029890.g Lus10007223.g Lus10038876.g Lus10017422.g Lus10001153.g
Lus10039318.g Lus10003330.g Lus10038879.g Lus10003065.g Lus10022767.g Lus10032516.g Lus10012920.g Lus10030977.g Lus10016350.g Lus10028373.g Lus10031410.g Lus10001073.g Lus10001014.g Lus10017685.g Lus10018295.g Lus10001399.g Lus10010813.g Lus10022555.g Lus10030100.g Lus10008844.g Lus10033439.g Lus10001784.g Lus10002054.g Lus10025254.g Lus10032745.g
Lus10005518.g Lus10007237.g Lus10031409.g Lus10041360.g Lus10034407.g Lus10030724.g Lus10018836.g Lus10012828.g Lus10008919.g Lus10006230.g Lus10032951.g Lus10032726.g Lus10042369.g Lus10000617.g Lus10035833.g Lus10005986.g Lus10004493.g Lus10012242.g Lus10034104.g Lus10031511.g Lus10036378.g Lus10010317.g Lus10003741.g Lus10016578.g Lus10032934.g
Lus10031635.g Lus10042151.g Lus10001015.g Lus10008337.g Lus10025538.g Lus10023302.g Lus10025095.g Lus10028861.g Lus10023141.g Lus10022861.g Lus10023744.g Lus10018977.g Lus10013911.g Lus10015481.g Lus10020702.g Lus10028319.g Lus10024649.g Lus10019959.g Lus10024052.g Lus10019467.g Lus10032639.g Lus10020056.g Lus10010692.g Lus10013004.g Lus10013162.g
Lus10014464.g Lus10033055.g Lus10026696.g Lus10034133.g Lus10021663.g Lus10018639.g Lus10037577.g Lus10043246.g Lus10010577.g Lus10036530.g Lus10032229.g Lus10028557.g Lus10038387.g Lus10008526.g Lus10007356.g Lus10014886.g Lus10020287.g Lus10026491.g Lus10023319.g Lus10024600.g Lus10013613.g Lus10037581.g Lus10039636.g Lus10008875.g Lus10028705.g
Lus10014790.g Lus10013313.g Lus10032838.g Lus10010483.g Lus10023830.g Lus10008517.g Lus10033581.g Lus10000377.g Lus10023932.g Lus10010166.g Lus10015897.g Lus10010959.g Lus10004263.g Lus10041131.g Lus10028433.g Lus10012682.g Lus10008647.g Lus10040250.g Lus10005189.g Lus10012166.g Lus10018723.g Lus10023234.g Lus10010222.g Lus10036121.g Lus10012757.g
Lus10011846.g Lus10036481.g Lus10033340.g Lus10027726.g Lus10040177.g Lus10028838.g Lus10027566.g Lus10025187.g Lus10010349.g Lus10005892.g Lus10036587.g Lus10037731.g Lus10004488.g Lus10011412.g Lus10002110.g Lus10035821.g Lus10024288.g Lus10030616.g Lus10025108.g Lus10021420.g Lus10035444.g Lus10008578.g Lus10032837.g Lus10026072.g Lus10021640.g
Lus10042924.g Lus10021954.g Lus10002053.g Lus10011711.g Lus10015358.g Lus10041670.g Lus10014009.g Lus10032714.g Lus10001952.g Lus10001848.g Lus10037516.g Lus10022586.g Lus10025215.g Lus10043156.g Lus10011668.g Lus10022560.g Lus10029496.g Lus10036695.g Lus10040582.g Lus10011935.g Lus10017280.g Lus10032339.g Lus10039033.g Lus10002853.g Lus10038450.g
Lus10004727.g Lus10031225.g Lus10009763.g Lus10013731.g Lus10004141.g Lus10020333.g Lus10029566.g Lus10015310.g Lus10017532.g Lus10027724.g Lus10009202.g Lus10002835.g Lus10043297.g Lus10022416.g Lus10039669.g Lus10024488.g Lus10031747.g Lus10018397.g Lus10032424.g Lus10040433.g Lus10036790.g Lus10006451.g Lus10042527.g Lus10026519.g Lus10032555.g
Lus10038501.g Lus10002733.g Lus10025758.g Lus10031132.g Lus10024246.g Lus10014700.g Lus10011526.g Lus10033870.g Lus10016731.g Lus10002650.g Lus10040225.g Lus10041434.g Lus10014590.g Lus10025350.g Lus10023891.g Lus10023912.g Lus10025862.g Lus10008279.g Lus10016998.g Lus10029908.g Lus10035015.g Lus10000393.g Lus10032536.g Lus10013641.g Lus10015193.g
Lus10030157.g Lus10038871.g Lus10038461.g Lus10021804.g Lus10041642.g Lus10040217.g Lus10030876.g Lus10041912.g Lus10017343.g Lus10021046.g Lus10016069.g Lus10023332.g Lus10020671.g Lus10017016.g Lus10031555.g Lus10012694.g Lus10001745.g Lus10024463.g Lus10029204.g Lus10041006.g Lus10024124.g Lus10020023.g Lus10021145.g Lus10022110.g Lus10015057.g
Lus10040935.g Lus10013483.g Lus10006645.g Lus10017810.g Lus10027785.g Lus10033245.g Lus10021720.g Lus10021047.g Lus10033205.g Lus10030584.g Lus10033803.g Lus10015796.g Lus10020941.g Lus10021108.g Lus10017433.g Lus10039592.g Lus10025441.g Lus10029705.g Lus10014310.g Lus10005728.g Lus10017031.g Lus10018131.g Lus10001718.g Lus10023280.g Lus10013948.g
Lus10010881.g Lus10040398.g Lus10016437.g Lus10007283.g Lus10038121.g Lus10012693.g Lus10029223.g Lus10032420.g Lus10016827.g Lus10021026.g Lus10018427.g Lus10006232.g Lus10015713.g Lus10038034.g Lus10006070.g Lus10031548.g Lus10030212.g Lus10029627.g Lus10024405.g Lus10021861.g Lus10012001.g Lus10042864.g Lus10036519.g Lus10026126.g Lus10013490.g
Lus10035041.g Lus10037388.g Lus10013256.g Lus10038508.g Lus10014376.g Lus10040850.g Lus10023524.g Lus10008891.g Lus10011782.g Lus10000500.g Lus10038368.g Lus10025588.g Lus10003593.g Lus10006581.g Lus10002946.g Lus10031234.g Lus10015111.g Lus10024339.g Lus10032624.g Lus10024749.g Lus10019468.g Lus10025688.g Lus10039757.g Lus10032613.g Lus10027703.g
Lus10035579.g Lus10005449.g Lus10011947.g Lus10003733.g Lus10008660.g Lus10009093.g Lus10004241.g Lus10020399.g Lus10026791.g Lus10025527.g Lus10003950.g Lus10026949.g Lus10040602.g Lus10017935.g Lus10013207.g Lus10042851.g Lus10003130.g Lus10040627.g Lus10013364.g Lus10020720.g Lus10029556.g Lus10038337.g Lus10034535.g Lus10011327.g Lus10016666.g
Lus10028911.g Lus10018710.g Lus10032921.g Lus10008672.g Lus10020325.g Lus10016646.g Lus10002923.g Lus10031456.g Lus10005389.g Lus10010024.g Lus10007757.g Lus10017062.g Lus10026714.g Lus10040771.g Lus10023301.g Lus10019956.g Lus10040699.g Lus10024958.g Lus10002947.g Lus10020950.g Lus10004511.g Lus10011834.g Lus10038426.g Lus10020189.g Lus10019721.g
Lus10004923.g Lus10043194.g Lus10028995.g Lus10024625.g Lus10010861.g Lus10037321.g Lus10001921.g Lus10040049.g Lus10018210.g Lus10037359.g Lus10010150.g Lus10017582.g Lus10013965.g Lus10033499.g Lus10039134.g Lus10019439.g Lus10043294.g Lus10030104.g Lus10029145.g Lus10017673.g Lus10017623.g Lus10001928.g Lus10030859.g Lus10015367.g Lus10018007.g
Lus10031360.g Lus10005574.g Lus10005674.g Lus10018152.g Lus10030644.g Lus10001652.g Lus10002004.g Lus10012244.g Lus10010528.g Lus10007363.g Lus10041664.g Lus10039216.g Lus10002656.g Lus10032593.g Lus10040853.g Lus10038909.g Lus10039518.g Lus10030872.g Lus10004603.g Lus10034885.g Lus10030514.g Lus10040211.g Lus10020317.g Lus10026906.g Lus10035410.g
Lus10025330.g Lus10037422.g Lus10027757.g Lus10032464.g Lus10022759.g Lus10033260.g Lus10026637.g Lus10028711.g Lus10030089.g Lus10018637.g Lus10016686.g Lus10009005.g Lus10004518.g Lus10042246.g Lus10020430.g Lus10024687.g Lus10032323.g Lus10016305.g Lus10022806.g Lus10003346.g Lus10008572.g Lus10022001.g Lus10006150.g Lus10026128.g Lus10016326.g
Lus10040214.g Lus10010751.g Lus10043443.g Lus10012695.g Lus10004385.g Lus10022277.g Lus10035561.g Lus10033754.g Lus10030983.g Lus10022996.g Lus10023331.g Lus10004949.g Lus10043006.g Lus10033580.g Lus10039930.g Lus10041242.g Lus10017736.g Lus10042641.g Lus10012729.g Lus10010795.g Lus10004429.g Lus10024307.g Lus10031711.g Lus10041624.g Lus10005066.g
Lus10018943.g Lus10007504.g Lus10023658.g Lus10010862.g Lus10039517.g Lus10005706.g Lus10032638.g Lus10026206.g Lus10028871.g Lus10041496.g Lus10016246.g Lus10032167.g Lus10025349.g Lus10040709.g Lus10043018.g Lus10016445.g Lus10039302.g Lus10008887.g Lus10003240.g Lus10006383.g Lus10026291.g Lus10019838.g Lus10001634.g Lus10027772.g Lus10014921.g
Lus10028646.g Lus10040548.g Lus10002922.g Lus10027620.g Lus10021340.g Lus10025311.g Lus10006562.g Lus10005178.g Lus10024793.g Lus10034948.g Lus10029410.g Lus10038767.g Lus10005641.g Lus10027392.g Lus10038456.g Lus10003287.g Lus10042111.g Lus10034083.g Lus10028105.g Lus10020580.g Lus10000165.g Lus10040196.g Lus10029066.g Lus10017737.g Lus10012427.g
Lus10016503.g Lus10022973.g Lus10007046.g Lus10025181.g Lus10012305.g Lus10012670.g Lus10031212.g Lus10028081.g Lus10042859.g Lus10023396.g Lus10010961.g Lus10004950.g Lus10039104.g Lus10035642.g Lus10020754.g Lus10043256.g Lus10016397.g Lus10025017.g Lus10018475.g Lus10014916.g Lus10036033.g Lus10038618.g Lus10026054.g Lus10019952.g Lus10019085.g
Lus10037590.g Lus10031238.g Lus10037383.g Lus10026294.g Lus10031497.g Lus10017667.g Lus10042154.g Lus10019076.g Lus10004244.g Lus10029448.g Lus10026819.g Lus10039039.g Lus10001430.g Lus10030437.g Lus10020236.g Lus10005271.g Lus10022474.g Lus10043325.g Lus10036880.g Lus10027621.g Lus10035437.g Lus10023229.g Lus10029993.g Lus10014396.g Lus10037514.g
Lus10036224.g Lus10032213.g Lus10024540.g Lus10019720.g Lus10005420.g Lus10009579.g Lus10008293.g Lus10033533.g Lus10023300.g Lus10014252.g Lus10012035.g Lus10041209.g Lus10018661.g Lus10017655.g Lus10013152.g Lus10012049.g Lus10042284.g Lus10009564.g Lus10020360.g Lus10012844.g Lus10033612.g Lus10011212.g Lus10043016.g Lus10028659.g Lus10001095.g
Lus10011345.g Lus10016778.g Lus10005157.g Lus10005519.g Lus10013465.g Lus10010127.g Lus10042946.g Lus10005390.g Lus10028434.g Lus10009501.g Lus10000331.g Lus10043132.g Lus10007016.g Lus10041266.g Lus10015082.g Lus10005013.g Lus10021479.g Lus10023989.g Lus10015037.g Lus10019478.g Lus10006047.g Lus10035016.g Lus10038519.g Lus10002302.g Lus10004328.g
Lus10009224.g Lus10030643.g Lus10033655.g Lus10026514.g Lus10003857.g Lus10020878.g Lus10040216.g Lus10004248.g Lus10015809.g Lus10028199.g Lus10043124.g Lus10025138.g Lus10002244.g Lus10020496.g Lus10016978.g Lus10008114.g Lus10038867.g Lus10022240.g Lus10006227.g Lus10029160.g Lus10040572.g Lus10008933.g Lus10015342.g Lus10007276.g Lus10011279.g
Lus10037266.g Lus10004374.g Lus10008878.g Lus10027718.g Lus10020813.g Lus10012829.g Lus10014115.g Lus10001666.g Lus10030924.g Lus10016030.g Lus10043387.g Lus10009738.g Lus10037271.g Lus10001499.g Lus10025251.g Lus10028383.g Lus10032616.g Lus10028439.g Lus10036801.g Lus10020119.g Lus10002183.g Lus10032751.g Lus10011837.g Lus10002425.g Lus10001893.g
Lus10003549.g Lus10027886.g Lus10034724.g Lus10033369.g Lus10005953.g Lus10025669.g Lus10007616.g Lus10018387.g Lus10030800.g Lus10021998.g Lus10013896.g Lus10032681.g Lus10037817.g Lus10011735.g Lus10020150.g Lus10032585.g Lus10014576.g Lus10004067.g Lus10015020.g Lus10019585.g Lus10018768.g Lus10040162.g Lus10031317.g Lus10011259.g Lus10043240.g
Lus10035563.g Lus10029881.g Lus10033993.g Lus10035590.g Lus10013681.g Lus10018993.g Lus10030807.g Lus10040349.g Lus10000490.g Lus10026512.g Lus10008937.g Lus10042115.g Lus10014758.g Lus10024546.g Lus10010909.g Lus10022743.g Lus10035512.g Lus10041808.g Lus10000433.g Lus10003919.g Lus10023064.g Lus10040070.g Lus10021353.g Lus10013287.g Lus10034380.g
Lus10034432.g Lus10005448.g Lus10007423.g Lus10035986.g Lus10030547.g Lus10036193.g Lus10023520.g Lus10030813.g Lus10028273.g Lus10029743.g Lus10030219.g Lus10021230.g Lus10000447.g Lus10004180.g Lus10004174.g Lus10023221.g Lus10032419.g Lus10009331.g Lus10009833.g Lus10036271.g Lus10023286.g Lus10005330.g Lus10008949.g Lus10019958.g Lus10040161.g
Lus10038509.g Lus10036878.g Lus10020940.g Lus10021980.g Lus10009145.g Lus10009773.g Lus10027839.g Lus10030393.g Lus10027609.g Lus10027695.g Lus10030300.g Lus10025048.g Lus10008652.g Lus10037443.g Lus10002137.g Lus10024832.g Lus10021738.g Lus10010689.g Lus10011712.g Lus10003445.g Lus10038908.g Lus10035906.g Lus10003695.g Lus10035335.g Lus10040695.g
Lus10003437.g Lus10040848.g Lus10022343.g Lus10016132.g Lus10041483.g Lus10010378.g Lus10011956.g Lus10022988.g Lus10025058.g Lus10035723.g Lus10018444.g Lus10034027.g Lus10025342.g Lus10013939.g Lus10025926.g Lus10030226.g Lus10025439.g Lus10029577.g Lus10021852.g Lus10007739.g Lus10027952.g Lus10036006.g Lus10040539.g Lus10002435.g Lus10002588.g
Lus10033085.g Lus10016034.g Lus10008125.g Lus10027349.g Lus10042216.g Lus10010766.g Lus10014923.g Lus10000518.g Lus10039319.g Lus10031746.g Lus10040592.g Lus10007100.g Lus10029558.g Lus10028266.g Lus10034659.g Lus10043480.g Lus10020082.g Lus10032203.g Lus10016464.g Lus10037779.g Lus10043109.g Lus10038027.g Lus10002236.g Lus10023230.g Lus10028741.g
Lus10023208.g Lus10022363.g Lus10021893.g Lus10011934.g Lus10019951.g Lus10029873.g Lus10000600.g Lus10002844.g Lus10022565.g Lus10022200.g Lus10033330.g Lus10025757.g Lus10018850.g Lus10034040.g Lus10006469.g Lus10018747.g Lus10018169.g Lus10021421.g Lus10010625.g Lus10040431.g Lus10028159.g Lus10027925.g Lus10028276.g Lus10034521.g Lus10033614.g
Lus10001385.g Lus10031680.g Lus10037378.g Lus10025063.g Lus10029912.g Lus10036960.g Lus10001856.g Lus10011660.g Lus10037933.g Lus10029989.g Lus10002560.g Lus10041811.g Lus10030561.g Lus10010779.g Lus10017023.g Lus10033705.g Lus10031580.g Lus10004038.g Lus10026373.g Lus10033996.g Lus10039393.g Lus10023199.g Lus10017712.g Lus10019936.g Lus10009425.g
Lus10031820.g Lus10003487.g Lus10038703.g Lus10040232.g Lus10036568.g Lus10016292.g Lus10043365.g Lus10011693.g Lus10014671.g Lus10038756.g Lus10015313.g Lus10037845.g Lus10024270.g Lus10040223.g Lus10033915.g Lus10038481.g Lus10010220.g Lus10006654.g Lus10006735.g Lus10030121.g Lus10001263.g Lus10000176.g Lus10017086.g Lus10038408.g Lus10033743.g
Lus10033500.g Lus10018304.g Lus10014474.g Lus10043110.g Lus10009909.g Lus10005625.g Lus10011823.g Lus10028595.g Lus10006671.g Lus10038035.g Lus10005897.g Lus10019017.g Lus10013206.g Lus10030794.g Lus10001228.g Lus10010821.g Lus10016013.g Lus10034282.g Lus10002486.g Lus10016505.g Lus10041511.g Lus10043289.g Lus10013574.g Lus10016513.g Lus10007610.g
Lus10014451.g Lus10014779.g Lus10036071.g Lus10012483.g Lus10005899.g Lus10043291.g Lus10008786.g Lus10021994.g Lus10032704.g Lus10012356.g Lus10018546.g Lus10040261.g Lus10003963.g Lus10002102.g Lus10025224.g Lus10012339.g Lus10040750.g Lus10039668.g Lus10013909.g Lus10015635.g Lus10023711.g Lus10024822.g Lus10005104.g Lus10033788.g Lus10011961.g
Lus10021812.g Lus10024757.g Lus10000937.g Lus10020835.g Lus10028574.g Lus10001946.g Lus10003683.g Lus10028244.g Lus10031193.g Lus10003598.g Lus10007268.g Lus10024323.g Lus10028125.g Lus10007631.g Lus10042201.g Lus10023873.g Lus10021855.g Lus10034671.g Lus10036232.g Lus10005789.g Lus10015072.g Lus10041498.g Lus10033086.g Lus10009399.g Lus10005270.g
Lus10029455.g Lus10039417.g Lus10003861.g Lus10020081.g Lus10014285.g Lus10035341.g Lus10025672.g Lus10024169.g Lus10036134.g Lus10027934.g Lus10006071.g Lus10034864.g Lus10039303.g Lus10010110.g Lus10041558.g Lus10037653.g Lus10015131.g Lus10038136.g Lus10011530.g Lus10027595.g Lus10036448.g Lus10021190.g Lus10025838.g Lus10004708.g Lus10005999.g
Lus10018142.g Lus10035236.g Lus10022627.g Lus10026068.g Lus10008180.g Lus10042412.g Lus10017032.g Lus10041035.g Lus10013331.g Lus10040985.g Lus10017406.g Lus10003132.g Lus10032690.g Lus10027771.g Lus10020796.g Lus10012936.g Lus10027337.g Lus10027331.g Lus10005660.g Lus10038632.g Lus10035536.g Lus10005077.g Lus10031318.g Lus10033864.g Lus10002405.g
Lus10029669.g Lus10006557.g Lus10029506.g Lus10040663.g Lus10017338.g Lus10015237.g Lus10010667.g Lus10007112.g Lus10038610.g Lus10013666.g Lus10030585.g Lus10001432.g Lus10004711.g Lus10035702.g Lus10021712.g Lus10025895.g Lus10003697.g Lus10041530.g Lus10008463.g Lus10009309.g Lus10000346.g Lus10034024.g Lus10030780.g Lus10006382.g Lus10036031.g
Lus10007523.g Lus10001466.g Lus10010001.g Lus10007960.g Lus10000261.g Lus10001455.g Lus10000803.g Lus10030691.g Lus10030918.g Lus10041799.g Lus10021302.g Lus10014633.g Lus10012869.g Lus10016691.g Lus10003263.g Lus10013946.g Lus10005314.g Lus10021433.g Lus10033613.g Lus10039425.g Lus10023361.g Lus10023196.g Lus10017095.g Lus10007569.g Lus10023254.g
Lus10024816.g Lus10013247.g Lus10001428.g Lus10001280.g Lus10019451.g Lus10020672.g Lus10027501.g Lus10032734.g Lus10015721.g Lus10004469.g Lus10003969.g Lus10037206.g Lus10041755.g Lus10004056.g Lus10037228.g Lus10019793.g Lus10018238.g Lus10032642.g Lus10025947.g Lus10014399.g Lus10030167.g Lus10007455.g Lus10033814.g Lus10013743.g Lus10026951.g
Lus10032033.g Lus10029886.g Lus10020651.g Lus10013999.g Lus10034094.g Lus10010733.g Lus10033724.g Lus10031309.g Lus10038571.g Lus10036052.g Lus10017580.g Lus10041379.g Lus10030810.g Lus10020579.g Lus10008879.g Lus10038126.g Lus10017327.g Lus10040712.g Lus10018881.g Lus10023548.g Lus10020795.g Lus10002640.g Lus10039625.g Lus10000439.g Lus10001793.g
Lus10014287.g Lus10007987.g Lus10034274.g Lus10023545.g Lus10022818.g Lus10020254.g Lus10029313.g Lus10015446.g Lus10006672.g Lus10012744.g Lus10038916.g Lus10031250.g Lus10017589.g Lus10025933.g Lus10023642.g Lus10022487.g Lus10020504.g Lus10016357.g

Regulon: Lus10028166.g targets
